Organism: Legionella maceachernii. Proteins placed by automatic annotation (unreviewed entries).

Member: glutathione gamma-glutamate hydrolase (EC 3.4.19.13); gamma-glutamyltransferase (EC 2.3.2.2). Genes: Lmac_1090 (A0A0W0W6P8)
  an S-substituted glutathione + H2O = an S-substituted L-cysteinylglycine + L-glutamate [RHEA:59468]
  glutathione + H2O = L-cysteinylglycine + L-glutamate [RHEA:28807]
  an N-terminal (5-L-glutamyl)-[peptide] + an alpha-amino acid = 5-L-glutamyl amino acid + an N-terminal L-alpha-aminoacyl-[peptide] [RHEA:23904]

Pathway: glutathione metabolism (sulfur metabolism) in Legionella maceachernii.
